Murein Biosynthesis in Pseudoxanthomonas dokdonensis DSM 21858
Subsystem of EMBL GEMs Pseudoxanthomonas dokdonensis DSM 21858, a genome-scale metabolic model of Pseudoxanthomonas dokdonensis DSM 21858. It holds 12 reactions and 8 genes.
The model file names no subsystems; reactions are grouped by the subsystem or pathway that their identifiers have in BiGG, VMH, KEGG or MetaCyc, so a group may be only a fragment of its pathway.

1. Murein D,D-carboxypeptidase (murein5p3p) (periplasm), EC 3.4.16.4
   H2O + Two linked disacharide pentapeptide and tripeptide murein units (uncrosslinked, middle of chain) → D-Alanine + Two linked disacharide tetrapeptide and tripeptide murein units (uncrosslinked, middle of chain)  (periplasm)
   Genes: WP_057659622.1

2. Murein L,D-carboxypeptidase (murein4p3p) (periplasm), EC 3.4.17.13
   H2O + Two linked disacharide tetrapeptide and tripeptide murein units (uncrosslinked, middle of chain) → D-Alanine + Two linked disacharide tripeptide murein units (uncrosslinked, middle of chain)  (periplasm)

3. Murein polymerizing transglycosylase
   2 Undecaprenyl-diphospho-N-acetylmuramoyl-(N-acetylglucosamine)-L-ala-D-glu-meso-2,6-diaminopimeloyl-D-ala-D-ala [cytosol] → 2 H+ [cytosol] + 2 Undecaprenyl diphosphate [cytosol] + Two linked disacharide pentapeptide murein units (uncrosslinked, middle of chain) [periplasm]
   Genes: WP_057656843.1 or WP_057657764.1 or WP_057657980.1 or (WP_057656843.1 and WP_057658997.1) or (WP_057657764.1 and WP_057658997.1) or (WP_057657980.1 and WP_057658997.1)

4. Murein crosslinking transpeptidase 1A:(A2pm->D-ala) (periplasm)
   Two linked disacharide pentapeptide murein units (uncrosslinked, middle of chain) → D-Alanine + Two disacharide linked murein units, pentapeptide crosslinked tetrapeptide (A2pm->D-ala) (middle of chain)  (periplasm)
   Genes: WP_057656843.1 or WP_057657868.1 or WP_057657980.1 or WP_083487568.1

5. Murein D,D-carboxypeptidase (murein5px4p) (periplasm), EC 3.4.16.4
   H2O + Two disacharide linked murein units, pentapeptide crosslinked tetrapeptide (A2pm->D-ala) (middle of chain) → D-Alanine + Two disacharide linked murein units, tetrapeptide corsslinked tetrapeptide (A2pm->D-ala) (middle of chain)  (periplasm)
   Genes: WP_057659622.1

6. Murein crosslinking transpeptidase 1B:(A2pm->A2pm) (periplasm)
   Two linked disacharide pentapeptide murein units (uncrosslinked, middle of chain) → D-Alanyl-D-alanine + Two disacharide linked murein units, pentapeptide corsslinked tripeptide (A2pm->A2pm) (middle of chain)  (periplasm)
   Genes: WP_057656843.1 or WP_057657980.1

7. Murein D,D-carboxypeptidase (murein5p5p) (periplasm), EC 3.4.16.4
   H2O + Two linked disacharide pentapeptide murein units (uncrosslinked, middle of chain) → D-Alanine + Two linked disacharide pentapeptide and tetrapeptide murein units (uncrosslinked, middle of chain)  (periplasm)
   Genes: WP_057659622.1

8. Murein D,D-carboxypeptidase (murein5p4p) (periplasm), EC 3.4.16.4
   H2O + Two linked disacharide pentapeptide and tetrapeptide murein units (uncrosslinked, middle of chain) → D-Alanine + Two linked disacharide tetrapeptide murein units (uncrosslinked, middle of chain)  (periplasm)
   Genes: WP_057659622.1

9. Murein L,D-carboxypeptidase (murein4p4p) (periplasm), EC 3.4.17.13
   H2O + Two linked disacharide tetrapeptide murein units (uncrosslinked, middle of chain) → D-Alanine + Two linked disacharide tetrapeptide and tripeptide murein units (uncrosslinked, middle of chain)  (periplasm)

10. Murein polymerizing transglycosylase 2 (three linked units)
   Undecaprenyl-diphospho-N-acetylmuramoyl-(N-acetylglucosamine)-L-ala-D-glu-meso-2,6-diaminopimeloyl-D-ala-D-ala [cytosol] + Two linked disacharide pentapeptide murein units (uncrosslinked, middle of chain) [periplasm] → H+ [cytosol] + Undecaprenyl diphosphate [cytosol] + Three linked disacharide pentapeptide murein units (uncrosslinked, middle of chain) [periplasm]
   Genes: WP_057656843.1 or WP_057657764.1 or WP_057657980.1 or WP_083487651.1 or (WP_057656843.1 and WP_057658997.1) or (WP_057657764.1 and WP_057658997.1) or (WP_057657980.1 and WP_057658997.1)

11. Murein crosslinking transpeptidase 1A:(A2pm->D-ala) (periplasm)
   Three linked disacharide pentapeptide murein units (uncrosslinked, middle of chain) → 2 D-Alanine + Three disacharide linked murein units (pentapeptide crosslinked tetrapeptide (A2pm->D-ala) tetrapeptide corsslinked tetrapeptide (A2pm->D-ala)) (middle of chain)  (periplasm)
   Genes: WP_057656843.1 or WP_057657868.1 or WP_057657980.1 or WP_083487568.1

12. Murein D,D-carboxypeptidase (murein5px4px4p) (periplasm), EC 3.4.16.4
   H2O + Three disacharide linked murein units (pentapeptide crosslinked tetrapeptide (A2pm->D-ala) tetrapeptide corsslinked tetrapeptide (A2pm->D-ala)) (middle of chain) → D-Alanine + Three disacharide linked murein units (tetrapeptide crosslinked tetrapeptide (A2pm->D-ala) & tetrapeptide corsslinked tetrapeptide (A2pm->D-ala)) (middle of chain)  (periplasm)
   Genes: WP_057659622.1

Genes: WP_057656843.1, WP_057657868.1, WP_057657980.1, WP_083487568.1, WP_057659622.1, WP_057657764.1, WP_057658997.1, WP_083487651.1